# Kaposi sarcoma-associated herpesvirus infection - Vulpes vulpes (red fox)
KEGG pathway vvp05167
Organism: Vulpes vulpes (red fox) (Eukaryotes > Animals > Mammals > Carnivora)
Genes are placed on KEGG's reference pathway by orthology. The organism may not use every step.
Class: Human Diseases > Infectious disease: viral

Interactions and regulation (reference wiring, genes placed by orthology)
  Key: -> activation, -| inhibition, => induced expression, =| repressed expression, --- binding, -+- dissociation, ..> indirect effect, -/- lost interaction, ... state change.
  TLR3 -> TICAM1
  TICAM1 -> TRAF3
  TRAF3 -> the complex of TBK1 + IKBKE
  the complex of TBK1 + IKBKE -> IRF7; IRF3 (phosphorylation)
  IRF7 -> IRF7; the complex of IRF7 + IRF3 (indirect effect)
  IRF7 => 112911635 [IFNA] group (112911635 [IFNA], 112911642 [IFNA], 112911646 [IFNA], 112911647 [IFNA], 112911648 [IFNA], 112911649 [IFNA], 112921941 [IFNA], 112921942 [IFNA], 112921945 [IFNA])
  the complex of IRF7 + IRF3 -> CREBBP/EP300
  CREBBP/EP300 => IFNB1
  IRF3 -> IRF3 (indirect effect)
  IRF3 -> CREBBP/EP300
  IFNB1 group (IFNB1, 112911635 [IFNA], 112911642 [IFNA], 112911646 [IFNA], 112911647 [IFNA], 112911648 [IFNA], 112911649 [IFNA], 112921941 [IFNA], 112921942 [IFNA], 112921945 [IFNA]) -> IFNAR1/IFNAR2
  IFNAR1/IFNAR2 -> JAK1; TYK2
  JAK1 -> the complex of STAT2 + STAT1
  the complex of STAT2 + STAT1 --- IRF9
  IRF9 => IRF7; EIF2AK2
  TYK2 -> the complex of STAT2 + STAT1
  FAS -> FADD
  FADD -> CASP8
  CASP8 -> BID
  BID -> BAX; BAK1
  BAK1 -> CYCS/112916549 [CYC] (indirect effect)
  CYCS/112916549 [CYC] -> BAX (indirect effect)
  CYCS/112916549 [CYC] -> CASP9
  CASP9 -> CASP3
  MAPK14 group (MAPK14, MAPK13, MAPK12, MAPK11) --- MAP2K6; MAPKAPK2
  MAPKAPK2 -| ZFP36 (phosphorylation)
  ZFP36 -> IL6; CSF2 (indirect effect)
  MAP2K6 --- MAPKAPK2
  MAPK14 group -> MAPKAPK2 (phosphorylation)
  TNFRSF1A -> TRADD
  TRADD -> TRAF2
  TRAF2 -> CHUK/IKBKB/IKBKG
  CHUK/IKBKB/IKBKG phosphorylates NFKBIA
  NFKB1/RELA -+- NFKBIA
  the complex of ATG14 + PIK3C3 + BECN1/BECN2 -> MAP1LC3C/MAP1LC3B/MAP1LC3A
  ATG3 -> MAP1LC3C/MAP1LC3B/MAP1LC3A
  TP53 => CDKN1A
  CDKN1A -| CDK4/CDK6
  CDK4/CDK6 phosphorylates RB1
  RB1 -+- E2F1/E2F2/E2F3
  GNB1 group (GNB1, GNB2, GNB3, GNB4, GNB5, GNG2, GNG3, GNG4, GNG5, GNG7, GNG8, GNG10, GNG14, GNG12, GNG13, GNGT1, GNGT2) -> PIK3CG/PIK3R6/PIK3R5; HRAS/KRAS/NRAS
  HRAS/KRAS/NRAS -> RAF1
  RAF1 -> MAP2K2 (phosphorylation)
  MAP2K2 -> MAPK1/MAPK3 (phosphorylation)
  MAPK1/MAPK3 -> HIF1A; FOS/JUN (phosphorylation)
  HIF1A => VEGFA; FGF2
  FOS/JUN => PDGFB; VEGFA; ANGPT2; FGF2
  PIK3CG/PIK3R6/PIK3R5 -> PREX1 (indirect effect)
  PREX1 -> RAC1
  RAC1 -> MAPK9/MAPK8/MAPK10 (indirect effect)
  MAPK9/MAPK8/MAPK10 -> NFKB1/RELA
  NFKB1/RELA => IL6; CXCL8; FGF2
  SYK -> HRAS/KRAS/NRAS; PIK3CD group (PIK3CD, PIK3CA, PIK3CB, PIK3R2, PIK3R3, PIK3R1); PLCG2/112911890 [PLCG2]
  PIK3CD group -> Phosphatidylinositol-3,4,5-trisphosphate
  Phosphatidylinositol-3,4,5-trisphosphate -> AKT3/AKT2/AKT1
  AKT3/AKT2/AKT1 -> MTOR (indirect effect)
  AKT3/AKT2/AKT1 -> CHUK/IKBKB/IKBKG (phosphorylation)
  NFKBIA -+- NFKB1/RELA
  PLCG2/112911890 [PLCG2] -> D-myo-Inositol 1,4,5-trisphosphate; Diacylglycerol
  D-myo-Inositol 1,4,5-trisphosphate -> ITPR1/ITPR2/ITPR3
  ITPR1/ITPR2/ITPR3 -> Calcium cation
  Calcium cation -> CALM1 group (CALM1, CALML5, CALM2, CALML6, CALML4, CALM3, CALML3, 112927180 [CALM])
  CALM1 group --- PPP3CA group (PPP3CA, PPP3CB, PPP3CC, PPP3R2, PPP3R1)
  PPP3CA group -> NFATC1 group (NFATC1, NFATC2, NFATC3, NFATC4) (dephosphorylation)
  NFATC1 group => RCAN1; FGF2
  PLCG1 -> D-myo-Inositol 1,4,5-trisphosphate; Diacylglycerol
  MAP2K4/MAP2K7 -> MAPK9/MAPK8/MAPK10
  MAPK9/MAPK8/MAPK10 -> FOS/JUN (phosphorylation)
  IL6ST -> JAK2
  JAK2 -> STAT3
  GSK3B -| CTNNB1 (phosphorylation)
  CTNNB1 -> TCF7 group (TCF7, TCF7L1, TCF7L2, LEF1)
  TCF7 group => JUN; CREB1; CCND1; MYC

Genes
  PIK3C3 (112918840): phosphatidylinositol 3-kinase catalytic subunit type 3 [K00914; EC 2.7.1.137]
  PIK3CD (112924665): phosphatidylinositol 4,5-bisphosphate 3-kinase catalytic subunit delta isoform [K00922; EC 2.7.1.153]
  PIK3CA (112926217): phosphatidylinositol 4,5-bisphosphate 3-kinase catalytic subunit alpha isoform [K00922; EC 2.7.1.153]
  PIK3CB (112934961): phosphatidylinositol 4,5-bisphosphate 3-kinase catalytic subunit beta isoform [K00922; EC 2.7.1.153]
  PLCG1 (112928123): 1-phosphatidylinositol 4,5-bisphosphate phosphodiesterase gamma-1 isoform X1 [K01116; EC 3.1.4.11]
  CDK4 (112922331): cyclin-dependent kinase 4 [K02089; EC 2.7.11.22]
  CDK6 (112923889): cyclin-dependent kinase 6 [K02091; EC 2.7.11.22]
  CTNNB1 (112921625): catenin beta-1 isoform X1 [K02105]
  BAX (112931372): apoptosis regulator BAX isoform X1 [K02159]
  CALM1 (112907343): calmodulin-1 [K02183]
  CALML5 (112907557): calmodulin-like protein 5 [K02183]
  CALM2 (112915227): calmodulin-2 [K02183]
  CALML6 (112926172): calmodulin-like protein 6 isoform X1 [K02183]
  112927180: calmodulin-alpha-like [K02183]
  CALML4 (112930936): calmodulin-like protein 4 [K02183]
  CALM3 (112931188): calmodulin-3 [K02183]
  CALML3 (112933710): calmodulin-like protein 3 [K02183]
  CASP3 (112934766): caspase-3 isoform X1 [K02187; EC 3.4.22.56]
  FADD (112924009): FAS-associated death domain protein [K02373]
  NFKB1 (112908352): nuclear factor NF-kappa-B p105 subunit isoform X1 [K02580]
  TCF7 (112917059): LOW QUALITY PROTEIN: transcription factor 7 [K02620]
  PIK3R2 (112913170): phosphatidylinositol 3-kinase regulatory subunit beta [K02649]
  PIK3R3 (112914774): phosphatidylinositol 3-kinase regulatory subunit gamma isoform X1 [K02649]
  PIK3R1 (112935820): phosphatidylinositol 3-kinase regulatory subunit alpha isoform X1 [K02649]
  HRAS (112914428): GTPase HRas isoform X1 [K02833]
  112907861: LOW QUALITY PROTEIN: ubiquitin-60S ribosomal protein L40-like [K02927]
  UBA52 (112913082): ubiquitin-60S ribosomal protein L40 [K02927]
  RPS27A (112915259): ubiquitin-40S ribosomal protein S27a [K02977]
  GSK3B (112913469): glycogen synthase kinase-3 beta isoform X1 [K03083; EC 2.7.11.26]
  TNFRSF1A (112917515): tumor necrosis factor receptor superfamily member 1A [K03158]
  TRADD (112929410): tumor necrosis factor receptor type 1-associated DEATH domain protein isoform X1 [K03171]
  TRAF2 (112906881): TNF receptor-associated factor 2 [K03173; EC 2.3.2.27]
  TRAF3 (112930285): TNF receptor-associated factor 3 isoform X1 [K03174]
  C3 (112911820): complement C3 isoform X1 [K03990]
  112912512: C-C chemokine receptor type 1-like [K04176]
  112913258: C-C chemokine receptor type 3 [K04178]
  CCR4 (112933240): C-C chemokine receptor type 4 [K04179]
  CCR5 (112912493): C-C chemokine receptor type 5 [K04180]
  CCR8 (112921550): C-C chemokine receptor type 8 [K04183]
  GNG14 (112908054): putative guanine nucleotide-binding protein G(I)/G(S)/G(O) subunit gamma-14 [K04347]
  GNG12 (112910524): guanine nucleotide-binding protein G(I)/G(S)/G(O) subunit gamma-12 [K04347]
  PPP3CA (112908364): serine/threonine-protein phosphatase 2B catalytic subunit alpha isoform isoform X1 [K04348; EC 3.1.3.16]
  PPP3CB (112924308): serine/threonine-protein phosphatase 2B catalytic subunit beta isoform isoform X1 [K04348; EC 3.1.3.16]
  PPP3CC (112926818): serine/threonine-protein phosphatase 2B catalytic subunit gamma isoform isoform X1 [K04348; EC 3.1.3.16]
  RAF1 (112933694): RAF proto-oncogene serine/threonine-protein kinase isoform X1 [K04366; EC 2.7.11.1]
  MAP2K2 (112935545): dual specificity mitogen-activated protein kinase kinase 2 [K04369; EC 2.7.12.2]
  MAPK1 (112907501): mitogen-activated protein kinase 1 [K04371; EC 2.7.11.24]
  MAPK3 (112929340): mitogen-activated protein kinase 3 [K04371; EC 2.7.11.24]
  MYC (112915979): myc proto-oncogene protein [K04377]
  FOS (112927292): proto-oncogene c-Fos [K04379]
  FAS (112931965): tumor necrosis factor receptor superfamily member 6 [K04390]
  RAC1 (112910012): ras-related C3 botulinum toxin substrate 1 [K04392]
  CASP8 (112922873): caspase-8 [K04398; EC 3.4.22.61]
  CASP9 (112929772): caspase-9 isoform X1 [K04399; EC 3.4.22.62]
  MAP2K4 (112924907): dual specificity mitogen-activated protein kinase kinase 4 [K04430; EC 2.7.12.2]
  MAP2K7 (112909663): dual specificity mitogen-activated protein kinase kinase 7 isoform X1 [K04431; EC 2.7.12.2]
  MAP2K6 (112920749): dual specificity mitogen-activated protein kinase kinase 6 isoform X1 [K04433; EC 2.7.12.2]
  MAPK9 (112911881): mitogen-activated protein kinase 9 isoform X1 [K04440; EC 2.7.11.24]
  MAPK8 (112913098): mitogen-activated protein kinase 8 isoform X1 [K04440; EC 2.7.11.24]
  MAPK10 (112919676): mitogen-activated protein kinase 10 isoform X1 [K04440; EC 2.7.11.24]
  MAPK14 (112913931): mitogen-activated protein kinase 14 isoform X1 [K04441; EC 2.7.11.24]
  MAPK13 (112913932): mitogen-activated protein kinase 13 isoform X1 [K04441; EC 2.7.11.24]
  MAPK12 (112935862): mitogen-activated protein kinase 12 [K04441; EC 2.7.11.24]
  MAPK11 (112935863): mitogen-activated protein kinase 11 [K04441; EC 2.7.11.24]
  MAPKAPK2 (112910998): MAP kinase-activated protein kinase 2 [K04443; EC 2.7.11.1]
  NFATC1 (112919341): nuclear factor of activated T-cells, cytoplasmic 1 isoform X1 [K04446]
  JAK2 (112922148): tyrosine-protein kinase JAK2 isoform X1 [K04447; EC 2.7.10.2]
  JUN (112926091): LOW QUALITY PROTEIN: transcription factor AP-1 [K04448]
  TP53 (112924853): cellular tumor antigen p53 [K04451]
  AKT3 (112923528): RAC-gamma serine/threonine-protein kinase isoform X1 [K04456; EC 2.7.11.1]
  AKT2 (112928376): RAC-beta serine/threonine-protein kinase [K04456; EC 2.7.11.1]
  AKT1 (112930303): RAC-alpha serine/threonine-protein kinase isoform X1 [K04456; EC 2.7.11.1]
  CHUK (112914804): inhibitor of nuclear factor kappa-B kinase subunit alpha isoform X1 [K04467; EC 2.7.11.10]
  TCF7L1 (112916685): transcription factor 7-like 1 [K04490]
  TCF7L2 (112916157): transcription factor 7-like 2 isoform X1 [K04491]
  LEF1 (112934208): lymphoid enhancer-binding factor 1 isoform X1 [K04492]
  CREBBP (112923265): CREB-binding protein isoform X1 [K04498; EC 2.3.1.48]
  EP300 (112934069): histone acetyltransferase p300 isoform X1 [K04498; EC 2.3.1.48]
  CCND1 (112924157): G1/S-specific cyclin-D1 [K04503]
  GNB1 (112926168): guanine nucleotide-binding protein G(I)/G(S)/G(T) subunit beta-1 [K04536]
  GNB2 (112935784): guanine nucleotide-binding protein G(I)/G(S)/G(T) subunit beta-2 [K04537]
  GNB4 (112926221): guanine nucleotide-binding protein subunit beta-4 [K04538]
  GNB5 (112917058): guanine nucleotide-binding protein subunit beta-5 [K04539]
  GNG3 (112924362): guanine nucleotide-binding protein G(I)/G(S)/G(O) subunit gamma-3 [K04540]
  GNG4 (112927368): guanine nucleotide-binding protein G(I)/G(S)/G(O) subunit gamma-4 [K04541]
  GNG5 (112924480): guanine nucleotide-binding protein G(I)/G(S)/G(O) subunit gamma-5 [K04542]
  GNG7 (112935630): guanine nucleotide-binding protein G(I)/G(S)/G(O) subunit gamma-7 [K04543]
  GNG8 (112931311): guanine nucleotide-binding protein G(I)/G(S)/G(O) subunit gamma-8 [K04544]
  GNG10 (112915336): guanine nucleotide-binding protein G(I)/G(S)/G(O) subunit gamma-10 [K04545]
  GNG13 (112909060): guanine nucleotide-binding protein G(I)/G(S)/G(O) subunit gamma-13 [K04547]
  GNGT1 (112923836): guanine nucleotide-binding protein G(T) subunit gamma-T1 [K04548]
  GNGT2 (112917839): guanine nucleotide-binding protein G(I)/G(S)/G(O) subunit gamma-T2 [K04549]
  STAT3 (112910741): signal transducer and activator of transcription 3 [K04692]
  IRF9 (112926537): LOW QUALITY PROTEIN: interferon regulatory factor 9 [K04693]
  BID (112917438): BH3-interacting domain death agonist isoform X1 [K04726]
  NFKBIA (112935347): NF-kappa-B inhibitor alpha [K04734]
  RELA (112924254): transcription factor p65 isoform X1 [K04735]
  ITPR1 (112913302): inositol 1,4,5-trisphosphate receptor type 1 [K04958]
  ITPR2 (112917203): inositol 1,4,5-trisphosphate receptor type 2 [K04959]
  ITPR3 (112913900): inositol 1,4,5-trisphosphate receptor type 3 isoform X1 [K04960]
  IL6ST (112935199): interleukin-6 receptor subunit beta isoform X1 [K05060]
  IFNAR1 (112909256): interferon alpha/beta receptor 1 [K05130]
  IFNAR2 (112909270): interferon alpha/beta receptor 2 isoform X1 [K05131]
  IFNGR1 (112919471): interferon gamma receptor 1 [K05132]
  TLR3 (112934769): toll-like receptor 3 isoform X1 [K05401]
  IL6 (112915865): interleukin-6 [K05405]
  TBK1 (112922304): serine/threonine-protein kinase TBK1 isoform X1 [K05410; EC 2.7.11.10]
  IRF3 (112931284): interferon regulatory factor 3 isoform X1 [K05411]
  CD86 (112913488): T-lymphocyte activation antigen CD86 isoform X1 [K05413]
  112911635: interferon alpha-1/2-like [K05414]
  112911642: interferon alpha-3-like [K05414]
  112911646: interferon alpha-1/2 [K05414]
  112911647: interferon alpha-1/2-like [K05414]
  112911648: interferon alpha-1/2 [K05414]
  112911649: interferon alpha-1/2-like [K05414]
  112921941: interferon alpha-1/2-like [K05414]
  112921942: interferon alpha-1/2-like [K05414]
  112921945: interferon alpha-2-like [K05414]
  IFNB1 (112921940): interferon beta [K05415]
  CSF2 (112917041): granulocyte-macrophage colony-stimulating factor [K05427]
  VEGFA (112914029): vascular endothelial growth factor A [K05448]
  ANGPT2 (112934484): angiopoietin-2 [K05466]
  SRC (112928171): proto-oncogene tyrosine-protein kinase Src isoform X1 [K05704; EC 2.7.10.2]
  TICAM1 (112935599): TIR domain-containing adapter molecule 1 [K05842]
  LYN (112929497): tyrosine-protein kinase Lyn isoform X1 [K05854; EC 2.7.10.2]
  SYK (112908642): tyrosine-protein kinase SYK isoform X1 [K05855; EC 2.7.10.2]
  112911890: 1-phosphatidylinositol 4,5-bisphosphate phosphodiesterase gamma-2-like [K05859; EC 3.1.4.11]
  PLCG2 (112912331): 1-phosphatidylinositol 4,5-bisphosphate phosphodiesterase gamma-2 [K05859; EC 3.1.4.11]
  CREB1 (112922611): cyclic AMP-responsive element-binding protein 1 isoform X1 [K05870]
  PPP3R2 (112930770): calcineurin subunit B type 2 [K06268]
  PPP3R1 (112934379): calcineurin subunit B type 1 [K06268]
  ICAM1 (112909640): intercellular adhesion molecule 1 isoform X1 [K06490]
  RB1 (112933932): retinoblastoma-associated protein [K06618]
  E2F3 (112920427): transcription factor E2F3 [K06620]
  CDKN1A (112913942): cyclin-dependent kinase inhibitor 1 [K06625]
  112912180: HLA class I histocompatibility antigen, A-11 alpha chain-like isoform X1 [K06751]
  112913580: DLA class I histocompatibility antigen, A9/A9 alpha chain-like [K06751]
  112913584: DLA class I histocompatibility antigen, A9/A9 alpha chain-like [K06751]
  112913586: DLA class I histocompatibility antigen, A9/A9 alpha chain-like isoform X1 [K06751]
  112913727: DLA class I histocompatibility antigen, A9/A9 alpha chain [K06751]
  MTOR (112929738): serine/threonine-protein kinase mTOR [K07203; EC 2.7.11.1]
  IKBKB (112916156): inhibitor of nuclear factor kappa-B kinase subunit beta isoform X1 [K07209; EC 2.7.11.10]
  IKBKG (112911512): NF-kappa-B essential modulator isoform X1 [K07210]
  IKBKE (112914364): inhibitor of nuclear factor kappa-B kinase subunit epsilon isoform X1 [K07211; EC 2.7.11.10]
  GNB3 (112917330): guanine nucleotide-binding protein G(I)/G(S)/G(T) subunit beta-3 isoform X1 [K07825]
  GNG2 (112921436): guanine nucleotide-binding protein G(I)/G(S)/G(O) subunit gamma-2 [K07826]
  KRAS (112917213): GTPase KRas isoform X1 [K07827]
  NRAS (112916766): GTPase NRas [K07828]
  HIF1A (112921294): hypoxia-inducible factor 1 alpha [K08268]
  BECN1 (112910763): beclin [K08334]
  BECN2 (112923422): beclin [K08334]
  ATG3 (112913428): ubiquitin-like-conjugating enzyme ATG3 [K08343]
  CYCS (112915706): cytochrome c [K08738]
  112916549: LOW QUALITY PROTEIN: cytochrome c, testis-specific-like [K08738]
  UBB (112924926): polyubiquitin-B [K08770]
  HCK (112909929): tyrosine-protein kinase HCK [K08893; EC 2.7.10.2]
  E2F2 (112930133): transcription factor E2F2 [K09389]
  IRF7 (112914606): interferon regulatory factor 7 [K09447]
  CXCL8 (112909246): interleukin-8 [K10030]
  CLEC2B (112917578): C-type lectin domain family 2 member B [K10071]
  MAP1LC3C (112923423): microtubule-associated protein 1 light chain [K10435]
  MAP1LC3B (112924610): microtubule-associated protein 1 light chain [K10435]
  MAP1LC3A (112928155): microtubule-associated protein 1 light chain [K10435]
  JAK1 (112907887): tyrosine-protein kinase JAK1 [K11217; EC 2.7.10.2]
  TYK2 (112909637): non-receptor tyrosine-protein kinase TYK2 isoform X1 [K11219; EC 2.7.10.2]
  STAT1 (112922923): signal transducer and activator of transcription 1-alpha/beta isoform X1 [K11220]
  STAT2 (112922378): signal transducer and activator of transcription 2 isoform X1 [K11221]
  PTGS2 (112921830): prostaglandin G/H synthase 2 [K11987; EC 1.14.99.1]
  PREX1 (112931937): phosphatidylinositol-3,4,5-trisphosphate-dependent Rac exchanger 1 protein [K12365]
  BAK1 (112913897): bcl-2 homologous antagonist/killer isoform X1 [K14021]
  ZFP36 (112928392): tristetraprolin [K15308]
  EIF2AK2 (112935312): interferon-induced, double-stranded RNA-activated protein kinase [K16195; EC 2.7.11.1]
  NFATC2 (112931886): LOW QUALITY PROTEIN: nuclear factor of activated T-cells, cytoplasmic 2 [K17332]
  NFATC3 (112929448): nuclear factor of activated T-cells, cytoplasmic 3 isoform X1 [K17333]
  NFATC4 (112926560): nuclear factor of activated T-cells, cytoplasmic 4 isoform X1 [K17334]
  PDGFB (112933988): platelet-derived growth factor subunit B isoform X1 [K17386]
  E2F1 (112928157): transcription factor E2F1 [K17454]
  ATG14 (112921403): beclin 1-associated autophagy-related key regulator [K17889]
  RCAN1 (112910257): calcipressin-1 [K17901]
  FGF2 (112933647): fibroblast growth factor 2 [K18497]
  PIK3CG (112908560): phosphatidylinositol 4,5-bisphosphate 3-kinase catalytic subunit gamma isoform [K21289; EC 2.7.1.153]
  PIK3R6 (112924887): phosphoinositide 3-kinase regulatory subunit 6 [K21290]
  PIK3R5 (112924888): phosphoinositide 3-kinase regulatory subunit 5 isoform X1 [K21290]
